L-serine biosynthesis in Erythrobacter aureus

Class: Amino-acid biosynthesis. Proteins placed by automatic annotation (unreviewed entries).

Sub-pathway: L-serine from 3-phospho-D-glycerate
Step 1 of 3: phosphoglycerate dehydrogenase (EC 1.1.1.95); 2-oxoglutarate reductase (EC 1.1.1.399). Genes: DVR09_06425 (A0A345YDM5)
  (2R)-3-phosphoglycerate + NAD(+) = 3-phosphooxypyruvate + NADH + H(+) [RHEA:12641]
  (R)-2-hydroxyglutarate + NAD(+) = 2-oxoglutarate + NADH + H(+) [RHEA:49612]
Step 2 of 3: phosphoserine transaminase (EC 2.6.1.52). Genes: DVR09_06420 (A0A345YDM4)
  O-phospho-L-serine + 2-oxoglutarate = 3-phosphooxypyruvate + L-glutamate [RHEA:14329]
Step 3 of 3: phosphoserine phosphatase (EC 3.1.3.3). Genes: serB (DVR09_09235, A0A345YEY5)
  O-phospho-L-serine + H2O = L-serine + phosphate [RHEA:21208]
  O-phospho-D-serine + H2O = D-serine + phosphate [RHEA:24873]
